A KEGG organism pathway
Organism: Nocardia tengchongensis (Prokaryotes > Bacteria > Actinomycetota > Nocardia)
Genes are placed on KEGG's reference pathway by orthology. The organism may not use every step.

Interactions and regulation (reference wiring, genes placed by orthology)
- Key: -> activation, -| inhibition, => induced expression, =| repressed expression, --- binding, -+- dissociation, ..> indirect effect, -/- lost interaction, ... state change.
- Sulfate/Thiosulfate is linked to the complex of KHQ06_34900 [cysA] + cysW + cysT (relation type not given)
- Orthophosphate is linked to the complex of KHQ06_03025 [pstB] + pstA + pstC + pstS/KHQ06_33730 [pstS] (relation type not given)
- Lipopolysaccharide is linked to the complex of KHQ06_06965 [wzt] + KHQ06_06970 [wzm] (relation type not given)
- Taurine is linked to KHQ06_26535 [tauB] (relation type not given)
- Alkanesulfonate is linked to the complex of KHQ06_07340 [ssuB]/KHQ06_17885 [ssuB]/KHQ06_36040 [ssuB] + KHQ06_07335 [ssuC]/KHQ06_17880 [ssuC]/KHQ06_36045 [ssuC] + KHQ06_07330 [ssuA]/KHQ06_17875 [ssuA]/KHQ06_36035 [ssuA] (relation type not given)
- Hemine is linked to the complex of KHQ06_09940 [hrtA] + KHQ06_09945 [hrtB] (relation type not given)
- Fe3+ is linked to the complex of KHQ06_00195 [afuC] + KHQ06_00200 [afuB] + KHQ06_00205 [afuA]/KHQ06_29325 [afuA] (relation type not given)
- Molybdate is linked to the complex of KHQ06_05840 [modC] + KHQ06_05850 [modB] + modA (relation type not given)
- L-Cystine is linked to KHQ06_18275 [tcyB] (relation type not given)
- L-Glutamate is linked to the complex of KHQ06_31465 [gluA] + KHQ06_31480 [gluD] + KHQ06_31475 [gluC] + KHQ06_31470 [gluB]/KHQ06_35395 [gluB] (relation type not given)
- 2-Aminoethylphosphonate is linked to the complex of KHQ06_32940 [phnV] + KHQ06_32925 [phnT] + KHQ06_32920 [phnS] + KHQ06_32935 [phnU] (relation type not given)
- Maltose/Maltodextrin is linked to ugpC/KHQ06_27455 [msmX] (relation type not given)
- Betaine/Choline/L-Proline is linked to the complex of KHQ06_12435 [opuA] + KHQ06_12425 [opuBD]/KHQ06_12430 [opuBD] + KHQ06_12440 [opuC]/KHQ06_12445 [opuC] (relation type not given)
- Galactose oligosaccharide/Cyclomaltodextrin/Maltodextrin is linked to ugpC/KHQ06_27455 [msmX] (relation type not given)
- L-Valine/L-Leucine/L-Isoleucine is linked to the complex of KHQ06_03805 [livF]/KHQ06_18425 [livF] + KHQ06_03810 [livG]/KHQ06_18420 [livG] + KHQ06_18415 [livM] + KHQ06_18410 [livH] + KHQ06_03820 [livK]/KHQ06_18405 [livK] (relation type not given)
- Melibiose/Raffinose/Isomaltotriose is linked to ugpC/KHQ06_27455 [msmX] (relation type not given)
- Mannitol/D-Sorbitol is linked to ugpC/KHQ06_27455 [msmX] (relation type not given)
- Urea is linked to the complex of urtE + urtC + urtB + urtA/KHQ06_03190 [urtA] (relation type not given)
- Sucrose/Maltose/alpha,alpha-Trehalose is linked to ugpC/KHQ06_27455 [msmX] (relation type not given)
- Oligopeptide is linked to the complex of KHQ06_07940 [oppF] + KHQ06_07935 [oppC] + KHQ06_07930 [oppB] + KHQ06_07925 [oppA] (relation type not given)
- alpha,alpha-Trehalose/Maltose is linked to the complex of KHQ06_05175 [thuG] + KHQ06_05170 [thuF] + KHQ06_05165 [thuE] (relation type not given)
- Glutathione is linked to the complex of KHQ06_06440 [gsiA] + KHQ06_06445 [gsiD] + KHQ06_06450 [gsiC] + KHQ06_06435 [gsiB] (relation type not given)
- Cellobiose is linked to ugpC/KHQ06_27455 [msmX] (relation type not given)
- alpha-1,5-L-Arabinobiose/alpha-1,5-L-Arabinotriose/alpha-1,5-L-Arabinotetraose is linked to ugpC/KHQ06_27455 [msmX] (relation type not given)
- Chitobiose is linked to ugpC/KHQ06_27455 [msmX] (relation type not given)
- Phospholipid is linked to the complex of KHQ06_09500 [mlaF] + KHQ06_03370 [mlaE] group (KHQ06_03370 [mlaE], KHQ06_03375 [mlaE], KHQ06_05730 [mlaE], KHQ06_05735 [mlaE], KHQ06_09505 [mlaE], KHQ06_09510 [mlaE], KHQ06_20815 [mlaE], KHQ06_27280 [mlaE], KHQ06_27285 [mlaE], KHQ06_37750 [mlaE], KHQ06_37755 [mlaE]) + KHQ06_03340 [mlaD] group (KHQ06_03340 [mlaD], KHQ06_03345 [mlaD], KHQ06_03350 [mlaD], KHQ06_03355 [mlaD], KHQ06_03360 [mlaD], KHQ06_03365 [mlaD], KHQ06_05700 [mlaD], KHQ06_05705 [mlaD], KHQ06_05710 [mlaD], KHQ06_05720 [mlaD], KHQ06_05725 [mlaD], KHQ06_09515 [mlaD], KHQ06_09520 [mlaD], KHQ06_09525 [mlaD], KHQ06_09530 [mlaD], KHQ06_09535 [mlaD], KHQ06_09540 [mlaD], KHQ06_20135 [mlaD], KHQ06_20820 [mlaD], KHQ06_20825 [mlaD], KHQ06_20830 [mlaD], KHQ06_20835 [mlaD], KHQ06_20840 [mlaD], KHQ06_20845 [mlaD], KHQ06_27290 [mlaD], KHQ06_27295 [mlaD], KHQ06_27300 [mlaD], KHQ06_27305 [mlaD], KHQ06_27310 [mlaD], KHQ06_27315 [mlaD], KHQ06_37720 [mlaD], KHQ06_37725 [mlaD], KHQ06_37730 [mlaD], KHQ06_37735 [mlaD], KHQ06_37740 [mlaD], KHQ06_37745 [mlaD]) (relation type not given)
- Coelichelin/Fe-enterobactin is linked to the complex of KHQ06_01975 [fagD] + KHQ06_21345 [fepD] + KHQ06_21335 [fepC] + KHQ06_21340 [fepG] (relation type not given)
- D-Glucose/D-Mannose is linked to ugpC/KHQ06_27455 [msmX] (relation type not given)
- Adenosine/Inosine/Uridine is linked to the complex of KHQ06_14185 [bmpA] + KHQ06_14170 [nupC] + KHQ06_14180 [nupA] (relation type not given)
- D-Xylose is linked to the complex of KHQ06_31570 [xylG] + KHQ06_31565 [xylH] + KHQ06_31575 [xylF] (relation type not given)
- Biotin is linked to the complex of KHQ06_15460 [bioN] + KHQ06_15450 [bioM] + KHQ06_15455 [bioY] (relation type not given)
- Biotin is linked to the complex of KHQ06_02590 [ecfT] + KHQ06_15455 [bioY] (relation type not given)
- sn-Glycerol 3-phosphate is linked to the complex of ugpC + KHQ06_05765 [ugpE]/KHQ06_27440 [ugpE] + KHQ06_05760 [ugpA]/KHQ06_27445 [ugpA] + KHQ06_05770 [ugpB]/KHQ06_27450 [ugpB] (relation type not given)

Genes
- KHQ06_34915: sulfate ABC transporter substrate-binding protein [K23163]
- cysT (KHQ06_34910): sulfate ABC transporter permease subunit CysT [K02046]
- cysW (KHQ06_34905): sulfate ABC transporter permease subunit CysW [K02047]
- KHQ06_34900: sulfate ABC transporter ATP-binding protein [K02045; EC 7.3.2.3]
- KHQ06_26535: ABC transporter ATP-binding protein [K10831; EC 7.6.2.7]
- KHQ06_07330: ABC transporter substrate-binding protein [K15553]
- KHQ06_17875: ABC transporter substrate-binding protein [K15553]
- KHQ06_36035: ABC transporter substrate-binding protein [K15553]
- KHQ06_07335: ABC transporter permease [K15554]
- KHQ06_17880: ABC transporter permease [K15554]
- KHQ06_36045: ABC transporter permease [K15554]
- KHQ06_07340: ABC transporter ATP-binding protein [K15555; EC 7.6.2.14]
- KHQ06_17885: ABC transporter ATP-binding protein [K15555; EC 7.6.2.14]
- KHQ06_36040: ABC transporter ATP-binding protein [K15555; EC 7.6.2.14]
- modA (KHQ06_05855): molybdate ABC transporter substrate-binding protein [K02020]
- KHQ06_05850: ABC transporter permease [K02018]
- KHQ06_05840: ATP-binding cassette domain-containing protein [K02017; EC 7.3.2.5]
- KHQ06_00205: iron ABC transporter substrate-binding protein [K02012]
- KHQ06_29325: extracellular solute-binding protein [K02012]
- KHQ06_00200: iron ABC transporter permease [K02011]
- KHQ06_00195: ABC transporter ATP-binding protein [K02010; EC 7.2.2.7]
- KHQ06_32920: 2-aminoethylphosphonate ABC transporter substrate-binding protein [K11081]
- KHQ06_32940: ABC transporter permease subunit [K11082]
- KHQ06_32935: 2-aminoethylphosphonate ABC transporter permease subunit [K11083]
- KHQ06_32925: ABC transporter ATP-binding protein [K11084]
- KHQ06_12440: ABC transporter substrate-binding protein [K05845]
- KHQ06_12445: transporter [K05845]
- KHQ06_12425: ABC transporter permease [K05846]
- KHQ06_12430: ABC transporter permease [K05846]
- KHQ06_12435: ATP-binding cassette domain-containing protein [K05847; EC 7.6.2.9]
- ugpC (KHQ06_05130): sn-glycerol-3-phosphate ABC transporter ATP-binding protein UgpC [K10112; EC 7.5.2.-]
- KHQ06_27455: ABC transporter ATP-binding protein [K10112; EC 7.5.2.-]
- KHQ06_05165: ABC transporter substrate-binding protein [K10236]
- KHQ06_05170: sugar ABC transporter permease [K10237]
- KHQ06_05175: carbohydrate ABC transporter permease [K10238]
- KHQ06_03340: MCE family protein [K02067]
- KHQ06_03345: MCE family protein [K02067]
- KHQ06_03350: MCE family protein [K02067]
- KHQ06_03355: MCE family protein [K02067]
- KHQ06_03360: MCE family protein [K02067]
- KHQ06_03365: MCE family protein [K02067]
- KHQ06_05700: MCE family protein [K02067]
- KHQ06_05705: MCE family protein [K02067]
- KHQ06_05710: MCE family protein [K02067]
- KHQ06_05720: MCE family protein [K02067]
- KHQ06_05725: MCE family protein [K02067]
- KHQ06_09515: MCE family protein [K02067]
- KHQ06_09520: MCE family protein [K02067]
- KHQ06_09525: MCE family protein [K02067]
- KHQ06_09530: MCE family protein [K02067]
- KHQ06_09535: MCE family protein [K02067]
- KHQ06_09540: MCE family protein [K02067]
- KHQ06_20135: MCE family protein [K02067]
- KHQ06_20820: MCE family protein [K02067]
- KHQ06_20825: MCE family protein [K02067]
- KHQ06_20830: MCE family protein [K02067]
- KHQ06_20835: MCE family protein [K02067]
- KHQ06_20840: MCE family protein [K02067]
- KHQ06_20845: MCE family protein [K02067]
- KHQ06_27290: MCE family protein [K02067]
- KHQ06_27295: MCE family protein [K02067]
- KHQ06_27300: MCE family protein [K02067]
- KHQ06_27305: MCE family protein [K02067]
- KHQ06_27310: MCE family protein [K02067]
- KHQ06_27315: MCE family protein [K02067]
- KHQ06_37720: MCE family protein [K02067]
- KHQ06_37725: MCE family protein [K02067]
- KHQ06_37730: MCE family protein [K02067]
- KHQ06_37735: MCE family protein [K02067]
- KHQ06_37740: MCE family protein [K02067]
- KHQ06_37745: mammalian cell entry protein [K02067]
- KHQ06_03370: ABC transporter permease [K02066]
- KHQ06_03375: ABC transporter permease [K02066]
- KHQ06_05730: ABC transporter permease [K02066]
- KHQ06_05735: ABC transporter permease [K02066]
- KHQ06_09505: ABC transporter permease [K02066]
- KHQ06_09510: ABC transporter permease [K02066]
- KHQ06_20815: ABC transporter permease [K02066]
- KHQ06_27280: ABC transporter permease [K02066]
- KHQ06_27285: ABC transporter permease [K02066]
- KHQ06_37750: ABC transporter permease [K02066]
- KHQ06_37755: ABC transporter permease [K02066]
- KHQ06_09500: ATP-binding cassette domain-containing protein [K02065]
- KHQ06_14185: BMP family protein [K07335]
- KHQ06_14170: ABC transporter permease [K23536]
- KHQ06_14180: ABC transporter ATP-binding protein [K23537]
- KHQ06_31575: substrate-binding domain-containing protein [K10543]
- KHQ06_31565: ABC transporter permease [K10544]
- KHQ06_31570: sugar ABC transporter ATP-binding protein [K10545; EC 7.5.2.10]
- KHQ06_05770: ABC transporter substrate-binding protein [K05813]
- KHQ06_27450: ABC transporter substrate-binding protein [K05813]
- KHQ06_05760: sugar ABC transporter permease [K05814]
- KHQ06_27445: sugar ABC transporter permease [K05814]
- KHQ06_05765: carbohydrate ABC transporter permease [K05815]
- KHQ06_27440: carbohydrate ABC transporter permease [K05815]
- ugpC (KHQ06_05775): sn-glycerol-3-phosphate ABC transporter ATP-binding protein UgpC [K05816; EC 7.6.2.10]
- pstS (KHQ06_03040): phosphate ABC transporter substrate-binding protein PstS [K02040]
- KHQ06_33730: substrate-binding domain-containing protein [K02040]
- pstC (KHQ06_03035): phosphate ABC transporter permease subunit PstC [K02037]
- pstA (KHQ06_03030): phosphate ABC transporter permease PstA [K02038]
- KHQ06_03025: phosphate ABC transporter ATP-binding protein [K02036; EC 7.3.2.1]
- KHQ06_31470: glutamate ABC transporter substrate-binding protein [K10005]
- KHQ06_35395: glutamate ABC transporter substrate-binding protein [K10005]
- KHQ06_31475: amino acid ABC transporter permease [K10006]
- KHQ06_31480: amino acid ABC transporter permease [K10007]
- KHQ06_31465: amino acid ABC transporter ATP-binding protein [K10008; EC 7.4.2.1]
- KHQ06_18275: amino acid ABC transporter permease [K10009]
- KHQ06_03820: ABC transporter substrate-binding protein [K01999]
- KHQ06_18405: branched-chain amino acid ABC transporter substrate-binding protein [K01999]
- KHQ06_18410: branched-chain amino acid ABC transporter permease [K01997]
- KHQ06_18415: branched-chain amino acid ABC transporter permease [K01998]
- KHQ06_03810: ABC transporter ATP-binding protein [K01995]
- KHQ06_18420: ABC transporter ATP-binding protein [K01995]
- KHQ06_03805: ABC transporter ATP-binding protein [K01996]
- KHQ06_18425: ABC transporter ATP-binding protein [K01996]
- KHQ06_03190: substrate-binding domain-containing protein [K11959]
- urtA (KHQ06_08695): urea ABC transporter substrate-binding protein [K11959]
- urtB (KHQ06_08690): urea ABC transporter permease subunit UrtB [K11960]
- urtC (KHQ06_08685): urea ABC transporter permease subunit UrtC [K11961]
- urtE (KHQ06_08675): urea ABC transporter ATP-binding subunit UrtE [K11963]
- KHQ06_07925: ABC transporter substrate-binding protein [K15580]
- KHQ06_07930: ABC transporter permease [K15581]
- KHQ06_07935: ABC transporter permease [K15582]
- KHQ06_07940: ABC transporter ATP-binding protein [K10823, K15583]
- KHQ06_06435: ABC transporter family substrate-binding protein [K13889]
- KHQ06_06450: ABC transporter permease [K13890]
- KHQ06_06445: ABC transporter permease [K13891]
- KHQ06_06440: ABC transporter ATP-binding protein [K13892]
- KHQ06_01975: ABC transporter substrate-binding protein [K25286]
- KHQ06_21345: iron ABC transporter permease [K23186]
- KHQ06_21340: iron chelate uptake ABC transporter family permease subunit [K23187]
- KHQ06_21335: ABC transporter ATP-binding protein [K23188; EC 7.2.2.17, 7.2.2.-]
- KHQ06_15455: biotin transporter BioY [K03523]
- KHQ06_15460: energy-coupling factor transporter transmembrane protein EcfT [K16783]
- KHQ06_15450: ABC transporter ATP-binding protein [K16784; EC 7.6.2.-]
- KHQ06_02590: energy-coupling factor transporter transmembrane protein EcfT [K16785]
- KHQ06_06970: ABC transporter permease [K09690]
- KHQ06_06965: ABC transporter ATP-binding protein [K09691; EC 7.5.2.14]
- KHQ06_09945: ABC transporter permease [K09813]
- KHQ06_09940: ABC transporter ATP-binding protein [K09814; EC 7.6.2.-]
- ftsX (KHQ06_14065): permease-like cell division protein FtsX [K09811]
- ftsE (KHQ06_14060): cell division ATP-binding protein FtsE [K09812]
- KHQ06_02020: ABC transporter ATP-binding protein [K14699; EC 7.-.-.-]
- KHQ06_07120: ABC transporter ATP-binding protein [K18887]
- KHQ06_07125: ABC transporter ATP-binding protein [K18888]
- KHQ06_03090: ABC transporter ATP-binding protein/permease [K16013]
- KHQ06_18610: ATP-binding cassette domain-containing protein [K06160]

The pathway described above: ABC transporters - Nocardia tengchongensis
KEGG pathway ntc02010
Class: Environmental Information Processing > Membrane transport
